A KEGG organism pathway
Organism: Shigella flexneri NCTC1 (serotype 2a) (Prokaryotes > Bacteria > Enterobacteria > Shigella)
Genes are placed on KEGG's reference pathway by orthology. The organism may not use every step.

Reaction sequence 1
1) L-Aspartate => 4-Phospho-L-aspartate. ATP + L-Aspartate <=> ADP + 4-Phospho-L-aspartate (R00480, EC 2.7.2.4). Catalysed by aspartate kinase: lysC (NCTC1_04548); bifunctional aspartokinase / homoserine dehydrogenase 1: thrA (NCTC1_00002); bifunctional aspartokinase / homoserine dehydrogenase 2: metL (NCTC1_04348).
2) 4-Phospho-L-aspartate => L-Aspartate 4-semialdehyde. L-Aspartate 4-semialdehyde + Orthophosphate + NADP+ <=> 4-Phospho-L-aspartate + NADPH + H+ (R02291, EC 1.2.1.11). Catalysed by aspartate-semialdehyde dehydrogenase: asd (NCTC1_03737).
3) L-Aspartate 4-semialdehyde <=> L-Homoserine. L-Homoserine + NAD+ <=> L-Aspartate 4-semialdehyde + NADH + H+ (R01773, EC 1.1.1.3). Catalysed by bifunctional aspartokinase / homoserine dehydrogenase 1: thrA; bifunctional aspartokinase / homoserine dehydrogenase 2: metL. Alternatively: L-Homoserine + NADP+ <=> L-Aspartate 4-semialdehyde + NADPH + H+ (R01775, EC 1.1.1.3). Catalysed by bifunctional aspartokinase / homoserine dehydrogenase 1: thrA; bifunctional aspartokinase / homoserine dehydrogenase 2: metL.
4) L-Homoserine => O-Phospho-L-homoserine. ATP + L-Homoserine <=> ADP + O-Phospho-L-homoserine (R01771, EC 2.7.1.39). Catalysed by homoserine kinase: thrB (NCTC1_00003).
5) O-Phospho-L-homoserine => L-Threonine. O-Phospho-L-homoserine + H2O <=> L-Threonine + Orthophosphate (R01466, EC 4.2.3.1). Catalysed by threonine synthase: thrC (NCTC1_00004).

Reaction sequence 2
1) 3-Phospho-D-glycerate <=> 3-Phosphonooxypyruvate. 3-Phospho-D-glycerate + NAD+ <=> 3-Phosphonooxypyruvate + NADH + H+ (R01513, EC 1.1.1.95). Catalysed by D-3-phosphoglycerate dehydrogenase / 2-oxoglutarate reductase: serA (NCTC1_03190).
2) 3-Phosphonooxypyruvate <=> O-Phospho-L-serine. O-Phospho-L-serine + 2-Oxoglutarate <=> 3-Phosphonooxypyruvate + L-Glutamate (R04173, EC 2.6.1.52). Catalysed by phosphoserine aminotransferase: serC (NCTC1_00937).
3) O-Phospho-L-serine => L-Serine. O-Phospho-L-serine + H2O <=> L-Serine + Orthophosphate (R00582, EC 3.1.3.3). Catalysed by phosphoserine phosphatase: serB (NCTC1_04800).

Reaction sequence 3
1) Glycine + Lipoylprotein <=> [Protein]-S8-aminomethyldihydrolipoyllysine + CO2 (R03425, EC 1.4.4.2). Catalysed by glycine cleavage system P protein (glycine dehydrogenase): gcvP (NCTC1_03178).
2) [Protein]-S8-aminomethyldihydrolipoyllysine + Tetrahydrofolate <=> Dihydrolipoylprotein + 5,10-Methylenetetrahydrofolate + Ammonia (R04125, EC 2.1.2.10). Catalysed by glycine cleavage system T protein (aminomethyltransferase): gcvT (NCTC1_03180).
3) Dihydrolipoylprotein => Lipoylprotein. Dihydrolipoylprotein + NAD+ <=> Lipoylprotein + NADH + H+ (R03815, EC 1.8.1.4). Catalysed by dihydrolipoyl dehydrogenase: lpd (NCTC1_00114).
4) From the substrate of step 2: Glycine + Tetrahydrofolate => Ammonia + 5,10-Methylenetetrahydrofolate. Glycine + Tetrahydrofolate + NAD+ <=> 5,10-Methylenetetrahydrofolate + Ammonia + CO2 + NADH + H+ (R01221, EC 1.4.1.27). Catalysed by glycine cleavage system P protein (glycine dehydrogenase): gcvP; dihydrolipoyl dehydrogenase: lpd; glycine cleavage system T protein (aminomethyltransferase): gcvT; glycine cleavage system H protein: gcvH (NCTC1_03179).

Further reactions
* Glycine <=> L-Serine. 5,10-Methylenetetrahydrofolate + Glycine + H2O <=> Tetrahydrofolate + L-Serine (R00945, EC 2.1.2.1). Catalysed by glycine hydroxymethyltransferase: glyA (NCTC1_02857).
* L-Serine => Pyruvate. L-Serine <=> Pyruvate + Ammonia (R00220, EC 4.3.1.17, 4.3.1.19). Catalysed by L-serine dehydratase: sdaB (NCTC1_03091), sdaA (NCTC1_01515), tdcG (NCTC1_03417); threonine dehydratase: tdcB (NCTC1_03422), ilvA (NCTC1_04160).
* L-Threonine <=> Glycine. L-Threonine <=> Glycine + Acetaldehyde (R00751, EC 4.1.2.48). Catalysed by threonine aldolase: ltaE (NCTC1_00825).
* Glycine <=> L-2-Amino-3-oxobutanoic acid. Acetyl-CoA + Glycine <=> CoA + L-2-Amino-3-oxobutanoic acid (R00371, EC 2.3.1.29). Catalysed by glycine C-acetyltransferase: kbl (NCTC1_03952).
* Glycine <=> L-Allothreonine. L-Allothreonine <=> Glycine + Acetaldehyde (R06171, EC 4.1.2.48). Catalysed by threonine aldolase: ltaE.
* L-Allothreonine => L-2-Amino-3-oxobutanoic acid. L-Allothreonine + NADP+ <=> L-2-Amino-3-oxobutanoic acid + NADPH + H+ (R10851, EC 1.1.1.381). Catalysed by 3-hydroxy acid dehydrogenase / malonic semialdehyde reductase: ydfG (NCTC1_01685).
* L-Threonine => 2-Oxobutanoate. L-Threonine <=> 2-Oxobutanoate + Ammonia (R00996, EC 4.3.1.19). Catalysed by threonine dehydratase: tdcB, ilvA.
* L-Threonine => L-2-Amino-3-oxobutanoic acid. L-Threonine + NAD+ <=> L-2-Amino-3-oxobutanoic acid + NADH + H+ (R01465, EC 1.1.1.103). Catalysed by threonine 3-dehydrogenase: tdh_2 (NCTC1_03951).
* L-Serine <=> D-Serine (R00589, EC 5.1.1.10). Catalysed by amino-acid racemase: ygeA (NCTC1_03138).
* D-Serine <=> Pyruvate. D-Serine <=> Pyruvate + Ammonia (R00221, EC 4.3.1.18). Catalysed by D-serine dehydratase: dsdA (NCTC1_02669).
* L-Serine => Phosphatidylserine. CDP-diacylglycerol + L-Serine <=> CMP + Phosphatidylserine (R01800, EC 2.7.8.8). Catalysed by CDP-diacylglycerol---serine O-phosphatidyltransferase: pssA (NCTC1_02909).
* L-Serine => L-Tryptophan. L-Serine + Indoleglycerol phosphate <=> L-Tryptophan + D-Glyceraldehyde 3-phosphate + H2O (R02722, EC 4.2.1.20). Catalysed by tryptophan synthase alpha chain: trpA (NCTC1_01335); tryptophan synthase beta chain: trpB (NCTC1_01336).
* D-Glycerate <=> Hydroxypyruvate. D-Glycerate + NAD+ <=> Hydroxypyruvate + NADH + H+ (R01388, EC 1.1.1.81). Catalysed by glyoxylate/hydroxypyruvate/2-ketogluconate reductase: tkrA (NCTC1_03878); glyoxylate/hydroxypyruvate reductase: ycdW_1 (NCTC1_01068).
* D-Glycerate <=> Hydroxypyruvate. D-Glycerate + NADP+ <=> Hydroxypyruvate + NADPH + H+ (R01392, EC 1.1.1.79, 1.1.1.81). Catalysed by glyoxylate/hydroxypyruvate/2-ketogluconate reductase: tkrA; glyoxylate/hydroxypyruvate reductase: ycdW_1.
* D-Glycerate => 2-Phospho-D-glycerate. D-Glycerate + ATP <=> 2-Phospho-D-glycerate + ADP (R08572, EC 2.7.1.165). Catalysed by glycerate 2-kinase: garK (NCTC1_03429).
* 2-Phospho-D-glycerate <=> 3-Phospho-D-glycerate (R01518, EC 5.4.2.11, 5.4.2.12). Catalysed by 2,3-bisphosphoglycerate-dependent phosphoglycerate mutase: gpmA (NCTC1_00578); 2,3-bisphosphoglycerate-independent phosphoglycerate mutase: gpmM (NCTC1_03947); 2,3-bisphosphoglycerate-dependent phosphoglycerate mutase: cobC_2 (NCTC1_04808).

Name of this pathway: Glycine, serine and threonine metabolism - Shigella flexneri NCTC1 (serotype 2a)
KEGG pathway sft00260
Class: Metabolism > Amino acid metabolism

Serine is derived from 3-phospho-D-glycerate, an intermediate of glycolysis, and glycine is derived from serine. Threonine is an essential amino acid, which animals cannot synthesize. In bacteria and plants, threonine is derived from aspartate.

Modules complete in this genome
* Serine biosynthesis, glycerate-3P => serine (M00020)
* Threonine biosynthesis, aspartate => homoserine => threonine (M00018)
* Glycine cleavage system (M00621)
